L-histidine biosynthesis in Halodesulfurarchaeum formicicum

Class: Amino-acid biosynthesis. Proteins placed by automatic annotation (unreviewed entries).

Sub-pathway: L-histidine from 5-phospho-alpha-D-ribose 1-diphosphate
Step 1 of 9: ATP phosphoribosyltransferase (EC 2.4.2.17). Genes: hisG (HSR6_0158, A0A1D8S1Y7)
  1-(5-phospho-beta-D-ribosyl)-ATP + diphosphate = 5-phospho-alpha-D-ribose 1-diphosphate + ATP [RHEA:18473]
Step 2 of 9: phosphoribosyl-ATP diphosphatase (EC 3.6.1.31). Genes: hisE (HSR6_1684, A0A1D8S609)
  1-(5-phospho-beta-D-ribosyl)-ATP + H2O = 1-(5-phospho-beta-D-ribosyl)-5'-AMP + diphosphate + H(+) [RHEA:22828]
Step 3 of 9: phosphoribosyl-AMP cyclohydrolase (EC 3.5.4.19). Genes: hisL (HSR6_0082, A0A1J1A8W1)
  1-(5-phospho-beta-D-ribosyl)-5'-AMP + H2O = 1-(5-phospho-beta-D-ribosyl)-5-[(5-phospho-beta-D-ribosylamino)methylideneamino]imidazole-4-carboxamide [RHEA:20049]
Step 4 of 9: 1-(5-phosphoribosyl)-5-[(5-phosphoribosylamino)methylideneamino]imidazole-4-carboxamide isomerase (EC 5.3.1.16). Genes: hisA (HSR6_0079, A0A1J1A9U8)
  1-(5-phospho-beta-D-ribosyl)-5-[(5-phospho-beta-D-ribosylamino)methylideneamino]imidazole-4-carboxamide = 5-[(5-phospho-1-deoxy-D-ribulos-1-ylimino)methylamino]-1-(5-phospho-beta-D-ribosyl)imidazole-4-carboxamide [RHEA:15469]
Step 5 of 9: imidazole glycerol-phosphate synthase (EC 4.3.2.10). Genes: hisF (HSR6_1376, A0A1D8S542)
  5-[(5-phospho-1-deoxy-D-ribulos-1-ylimino)methylamino]-1-(5-phospho-beta-D-ribosyl)imidazole-4-carboxamide + L-glutamine = D-erythro-1-(imidazol-4-yl)glycerol 3-phosphate + 5-amino-1-(5-phospho-beta-D-ribosyl)imidazole-4-carboxamide + L-glutamate + H(+) [RHEA:24793]
Step 5 of 9: imidazole glycerol-phosphate synthase (EC 4.3.2.10); glutaminase (EC 3.5.1.2). Genes: hisH (HSR6_1964, A0A1D8S6U9)
  5-[(5-phospho-1-deoxy-D-ribulos-1-ylimino)methylamino]-1-(5-phospho-beta-D-ribosyl)imidazole-4-carboxamide + L-glutamine = D-erythro-1-(imidazol-4-yl)glycerol 3-phosphate + 5-amino-1-(5-phospho-beta-D-ribosyl)imidazole-4-carboxamide + L-glutamate + H(+) [RHEA:24793]
  L-glutamine + H2O = L-glutamate + NH4(+) [RHEA:15889]
Step 6 of 9: imidazoleglycerol-phosphate dehydratase (EC 4.2.1.19). Genes: hisB (HSR6_0078, A0A1J1A8V8)
  D-erythro-1-(imidazol-4-yl)glycerol 3-phosphate = 3-(imidazol-4-yl)-2-oxopropyl phosphate + H2O [RHEA:11040]
Step 7 of 9: histidinol-phosphate transaminase (EC 2.6.1.9). Genes: hisC (HSR6_0925, A0A1J1AB64)
  L-histidinol phosphate + 2-oxoglutarate = 3-(imidazol-4-yl)-2-oxopropyl phosphate + L-glutamate [RHEA:23744]
Step 9 of 9: histidinol dehydrogenase (EC 1.1.1.23). Genes: hisD (HSR6_0542, A0A1J1AA40)
  L-histidinol + 2 NAD(+) + H2O = L-histidine + 2 NADH + 3 H(+) [RHEA:20641]
